# Nicotinate and nicotinamide metabolism - Veillonella orientalis
KEGG pathway vor00760
Organism: Veillonella orientalis (Prokaryotes > Bacteria > other Bacillota > Veillonella)
Projected from a reference pathway through KEGG orthologs, so not all of it need apply to this organism.
Class: Metabolism > Metabolism of cofactors and vitamins

[Reactions]
* Nicotinate D-ribonucleotide <=> Deamino-NAD+. ATP + Nicotinate D-ribonucleotide <=> Diphosphate + Deamino-NAD+ (R03005, EC 2.7.7.18). Catalysed by nicotinate-nucleotide adenylyltransferase: nadD (VEIS_05640).
* Deamino-NAD+ => NAD+. ATP + Deamino-NAD+ + Ammonia <=> AMP + Diphosphate + NAD+ (R00189, EC 6.3.1.5). Catalysed by NAD+ synthase: nadE (VEIS_02600).
* Nicotinate D-ribonucleotide <=> Nicotinate. Nicotinate D-ribonucleotide + Diphosphate + ADP + Orthophosphate <=> Nicotinate + 5-Phospho-alpha-D-ribose 1-diphosphate + ATP + H2O + H+ (R01724, EC 6.3.4.21). Catalysed by nicotinate phosphoribosyltransferase: VEIS_02590.
* Nicotinate D-ribonucleotide => Nicotinate D-ribonucleoside. Nicotinate D-ribonucleotide + H2O <=> Nicotinate D-ribonucleoside + Orthophosphate (R03346, EC 3.1.3.5). Catalysed by 5'/3'-nucleotidase: surE (VEIS_07970).
* Nicotinamide D-ribonucleotide <=> NAD+. ATP + Nicotinamide D-ribonucleotide <=> Diphosphate + NAD+ (R00137, EC 2.7.7.18). Catalysed by nicotinate-nucleotide adenylyltransferase: nadD.
* NAD+ => NADP+. ATP + NAD+ <=> ADP + NADP+ (R00104, EC 2.7.1.23). Catalysed by NAD+ kinase: VEIS_06730.
* Nicotinamide D-ribonucleotide => Nicotinamide-beta-riboside. Nicotinamide D-ribonucleotide + H2O <=> Nicotinamide-beta-riboside + Orthophosphate (R02323, EC 3.1.3.5). Catalysed by 5'/3'-nucleotidase: surE.
